Sulfur metabolism in Pipistrellus kuhlii

Class: Energy metabolism. Proteins placed by automatic annotation (unreviewed entries).

Member: sulfite oxidase (EC 1.8.3.1). Genes: mPipKuh1_016897 (A0A7J7ZMI8)
  sulfite + O2 + H2O = sulfate + H2O2 [RHEA:24600]
